Dioxin degradation - Mycobacterium intracellulare MOTT-02
KEGG pathway mit00621
Organism: Mycobacterium intracellulare MOTT-02 (Prokaryotes > Bacteria > Actinomycetota > Mycobacterium)
The steps and any description are KEGG's general ones. This genome's genes are matched to them by orthology.
Class: Metabolism > Xenobiotics biodegradation and metabolism

Reactions:
  2-Hydroxy-2,4-pentadienoate => 4-Hydroxy-2-oxopentanoate. 2-Hydroxy-2,4-pentadienoate + H2O <=> 4-Hydroxy-2-oxopentanoate (R02601, EC 4.2.1.80). Catalysed by 2-keto-4-pentenoate hydratase: OCO_05350, OCO_14780.
  4-Hydroxy-2-oxopentanoate => Pyruvate + Acetaldehyde. Acetaldehyde + Pyruvate <=> 4-Hydroxy-2-oxopentanoate (R00750, EC 4.1.3.39). Catalysed by 4-hydroxy 2-oxovalerate aldolase: OCO_14610, OCO_05370.
  Acetaldehyde => Acetyl-CoA. Acetaldehyde + CoA + NAD+ <=> Acetyl-CoA + NADH + H+ (R00228, EC 1.2.1.10). Catalysed by acetaldehyde dehydrogenase: OCO_14620, OCO_05360.
  gamma-Oxalocrotonate => 2-Hydroxy-2,4-pentadienoate. gamma-Oxalocrotonate <=> 2-Hydroxy-2,4-pentadienoate + CO2 (R02602, EC 4.1.1.77). Catalysed by 2-oxo-3-hexenedioate decarboxylase: OCO_14790.
